A KEGG organism pathway
Organism: Ectopseudomonas hydrolytica (Prokaryotes > Bacteria > other Gammaproteobacteria > Ectopseudomonas)
Projected from a reference pathway through KEGG orthologs, so not all of it need apply to this organism.
Only part of this genome's gene assignments is listed here.

Reaction sequence 1
1. L-Aspartate => Iminoaspartate. L-Aspartate + Oxygen <=> Iminoaspartate + Hydrogen peroxide (R00481, EC 1.4.3.16). Catalysed by L-aspartate oxidase: nadB (NLY38_17810).
2. Iminoaspartate => Quinolinate. Quinolinate + 2 H2O + Orthophosphate <=> Iminoaspartate + Glycerone phosphate (R04292, EC 2.5.1.72). Catalysed by quinolinate synthase: nadA (NLY38_06455).
3. Quinolinate => Nicotinate D-ribonucleotide. Nicotinate D-ribonucleotide + Diphosphate + CO2 <=> Quinolinate + 5-Phospho-alpha-D-ribose 1-diphosphate (R03348, EC 2.4.2.19). Catalysed by nicotinate-nucleotide pyrophosphorylase (carboxylating): nadC (NLY38_03915).
4. Nicotinate D-ribonucleotide <=> Deamino-NAD+. ATP + Nicotinate D-ribonucleotide <=> Diphosphate + Deamino-NAD+ (R03005, EC 2.7.7.18). Catalysed by nicotinate-nucleotide adenylyltransferase: nadD (NLY38_21430).
5. Deamino-NAD+ => NAD+. ATP + Deamino-NAD+ + Ammonia <=> AMP + Diphosphate + NAD+ (R00189, EC 6.3.1.5). Catalysed by NAD+ synthase: nadE (NLY38_18090).

Further reactions
* Succinate semialdehyde => Succinate. Succinate semialdehyde + NAD+ + H2O <=> Succinate + NADH + H+ (R00713, EC 1.2.1.16). Catalysed by succinate-semialdehyde dehydrogenase / glutarate-semialdehyde dehydrogenase: gabD (NLY38_01205).
* Succinate semialdehyde => Succinate. Succinate semialdehyde + NADP+ + H2O <=> Succinate + NADPH + H+ (R00714, EC 1.2.1.16, 1.2.1.79). Catalysed by succinate-semialdehyde dehydrogenase / glutarate-semialdehyde dehydrogenase: gabD.
* Nicotinate D-ribonucleotide <=> Nicotinate. Nicotinate D-ribonucleotide + Diphosphate + ADP + Orthophosphate <=> Nicotinate + 5-Phospho-alpha-D-ribose 1-diphosphate + ATP + H2O + H+ (R01724, EC 6.3.4.21). Catalysed by nicotinate phosphoribosyltransferase: pncB (NLY38_18085).
* Nicotinate D-ribonucleotide => Nicotinate D-ribonucleoside. Nicotinate D-ribonucleotide + H2O <=> Nicotinate D-ribonucleoside + Orthophosphate (R03346, EC 3.1.3.5). Catalysed by 5'-nucleotidase: NLY38_10270; 5'/3'-nucleotidase: surE (NLY38_07570); 5'-nucleotidase / UDP-sugar diphosphatase: NLY38_05275.
* Deamino-NAD+ => Nicotinate D-ribonucleotide. Deamino-NAD+ + H2O <=> AMP + Nicotinate D-ribonucleotide (R03004, EC 3.6.1.22, 3.6.1.9). Catalysed by NAD+ diphosphatase: nudC (NLY38_13580); nucleoside triphosphate diphosphatase: mazG (NLY38_16415).
* NAD+ => Nicotinamide D-ribonucleotide. NAD+ + H2O <=> AMP + Nicotinamide D-ribonucleotide (R00103, EC 3.6.1.22, 3.6.1.9). Catalysed by NAD+ diphosphatase: nudC; nucleoside triphosphate diphosphatase: mazG.
* Nicotinamide D-ribonucleotide <=> NAD+. ATP + Nicotinamide D-ribonucleotide <=> Diphosphate + NAD+ (R00137, EC 2.7.7.18). Catalysed by nicotinate-nucleotide adenylyltransferase: nadD.
* NAD+ <=> NADP+. NADPH + NAD+ <=> NADP+ + NADH (R00112, EC 1.6.1.1). Catalysed by NAD(P) transhydrogenase: sthA (NLY38_17130).
* NAD+ => Nicotinamide. NAD+ + Histone N6-acetyl-L-lysine + H2O <=> Nicotinamide + Histone-L-lysine + O-Acetyl-ADP-ribose + H+ (R10633, EC 2.3.1.286). Catalysed by NAD-dependent protein deacetylase/lipoamidase: cobB (NLY38_03975).
* NAD+ => Nicotinamide. NAD+ + Protein N6-acetyl-L-lysine + H2O <=> Nicotinamide + Protein lysine + O-Acetyl-ADP-ribose + H+ (R10634, EC 2.3.1.286). Catalysed by NAD-dependent protein deacetylase/lipoamidase: cobB.
* Nicotinamide D-ribonucleotide => Nicotinamide-beta-riboside. Nicotinamide D-ribonucleotide + H2O <=> Nicotinamide-beta-riboside + Orthophosphate (R02323, EC 3.1.3.5). Catalysed by 5'-nucleotidase: NLY38_10270; 5'/3'-nucleotidase: surE; 5'-nucleotidase / UDP-sugar diphosphatase: NLY38_05275.

This pathway is Nicotinate and nicotinamide metabolism - Ectopseudomonas hydrolytica.
KEGG pathway phf00760
Class: Metabolism > Metabolism of cofactors and vitamins

Modules complete in this genome
* NAD biosynthesis, aspartate => quinolinate => NAD (M00115)
